Tryptophan metabolism - Pseudonocardia autotrophica
KEGG pathway paut00380
Organism: Pseudonocardia autotrophica (Prokaryotes > Bacteria > Actinomycetota > Pseudonocardia)
Projected from a reference pathway through KEGG orthologs, so not all of it need apply to this organism.
Class: Metabolism > Amino acid metabolism

Reactions:
- L-Tryptophan => L-Formylkynurenine. L-Tryptophan + Oxygen <=> L-Formylkynurenine (R00678, EC 1.13.11.11). Catalysed by tryptophan 2,3-dioxygenase: kynA (Pdca_12750).
- 3-Hydroxy-L-kynurenine => 3-Hydroxyanthranilate. 3-Hydroxy-L-kynurenine + H2O <=> 3-Hydroxyanthranilate + L-Alanine (R02668, EC 3.7.1.3). Catalysed by kynureninase: Pdca_12760.
- 2-Amino-3-carboxymuconate semialdehyde => 2-Aminomuconate semialdehyde. 2-Amino-3-carboxymuconate semialdehyde <=> 2-Aminomuconate semialdehyde + CO2 (R04323, EC 4.1.1.45). Catalysed by aminocarboxymuconate-semialdehyde decarboxylase: Pdca_47710.
- 5-Hydroxy-L-tryptophan => Serotonin. 5-Hydroxy-L-tryptophan <=> Serotonin + CO2 (R02701, EC 4.1.1.28). Catalysed by aromatic-L-amino-acid/L-tryptophan decarboxylase: Pdca_29360, Pdca_29860.
- L-Tryptophan => Tryptamine. L-Tryptophan <=> Tryptamine + CO2 (R00685, EC 4.1.1.105, 4.1.1.28). Catalysed by aromatic-L-amino-acid/L-tryptophan decarboxylase: Pdca_29360, Pdca_29860.
- Anthranilate => 3-Hydroxyanthranilate. Anthranilate + FADH2 + Oxygen <=> 3-Hydroxyanthranilate + FAD + H2O (R09517, EC 1.14.14.8). Catalysed by anthranilate 3-monooxygenase (FAD) / 4-hydroxyphenylacetate 3-monooxygenase: Pdca_66900.
- 2-Aminophenol => 2-Aminophenoxazin-3-one. 4 2-Aminophenol + 3 Oxygen <=> 2 2-Aminophenoxazin-3-one + 6 H2O (R00074, EC 1.10.3.4). Catalysed by o-aminophenol oxidase: cotA (Pdca_55480).
- 3-Hydroxyanthranilate => Cinnavalininate. 2 3-Hydroxyanthranilate + 4 Oxygen <=> Cinnavalininate + 2 Superoxide + 2 Hydrogen peroxide + 2 H+ (R02670, EC 1.11.1.21, 1.11.1.6). Catalysed by catalase: katA (Pdca_04330); catalase-peroxidase: katG (Pdca_55730).
- Indole-3-acetaldehyde => Indole-3-acetate. Indole-3-acetaldehyde + NAD+ + H2O <=> Indole-3-acetate + NADH + H+ (R02678, EC 1.2.1.3). Catalysed by aldehyde dehydrogenase (NAD+): Pdca_05910, Pdca_20790, Pdca_29420, Pdca_37900, Pdca_38390, Pdca_39800, Pdca_47800, Pdca_50910, Pdca_50970, Pdca_52740.
- (Indol-3-yl)acetamide => Indole-3-acetate. (Indol-3-yl)acetamide + H2O <=> Indole-3-acetate + Ammonia (R03096, EC 3.5.1.4). Catalysed by amidase: Pdca_02920, Pdca_07750, Pdca_14600, Pdca_20950, amiE (Pdca_41100), Pdca_59680, Pdca_63020, Pdca_63240, Pdca_65720.
- 3-Indoleacetonitrile => Indole-3-acetate. 3-Indoleacetonitrile + 2 H2O <=> Indole-3-acetate + Ammonia (R03093, EC 3.5.5.1). Catalysed by nitrilase: Pdca_63180.
- 3-Indoleacetonitrile => (Indol-3-yl)acetamide. (Indol-3-yl)acetamide <=> 3-Indoleacetonitrile + H2O (R04020, EC 4.2.1.84). Catalysed by nitrile hydratase subunit alpha: nthA (Pdca_20940), Pdca_63260; nitrile hydratase subunit beta: Pdca_20930, Pdca_63250.
- L-Formylkynurenine => Formylanthranilate. L-Formylkynurenine + H2O <=> Formylanthranilate + L-Alanine (R03936, EC 3.7.1.3). Catalysed by kynureninase: Pdca_12760.
- L-Kynurenine => Anthranilate. L-Kynurenine + H2O <=> Anthranilate + L-Alanine (R00987, EC 3.7.1.3). Catalysed by kynureninase: Pdca_12760.
- 2-Oxoadipate => Glutaryl-CoA. 2-Oxoadipate + CoA + NAD+ <=> Glutaryl-CoA + CO2 + NADH + H+ (R01933, EC 1.2.1.-). Catalysed by dihydrolipoyl dehydrogenase: pdhD_1 (Pdca_24610), lpdA (Pdca_33500).
- Glutaryl-CoA => Crotonoyl-CoA. Glutaryl-CoA + Electron-transferring flavoprotein <=> Crotonoyl-CoA + Reduced electron-transferring flavoprotein + CO2 (R02488, EC 1.3.8.6). Catalysed by glutaryl-CoA dehydrogenase: Pdca_06530, fadE7 (Pdca_60300), Pdca_60310.
- Crotonoyl-CoA => (S)-3-Hydroxybutanoyl-CoA. (S)-3-Hydroxybutanoyl-CoA <=> Crotonoyl-CoA + H2O (R03026, EC 4.2.1.17). Catalysed by enoyl-CoA hydratase: paaG_9 (Pdca_54170), paaG_11 (Pdca_59710), Pdca_61730; 3-hydroxyacyl-CoA dehydrogenase / enoyl-CoA hydratase / 3-hydroxybutyryl-CoA epimerase: fadB_1 (Pdca_07650).
- (S)-3-Hydroxybutanoyl-CoA => Acetoacetyl-CoA. (S)-3-Hydroxybutanoyl-CoA + NAD+ <=> Acetoacetyl-CoA + NADH + H+ (R01975, EC 1.1.1.35). Catalysed by 3-hydroxyacyl-CoA dehydrogenase / enoyl-CoA hydratase / 3-hydroxybutyryl-CoA epimerase: fadB_1.
- Acetoacetyl-CoA => Acetyl-CoA. 2 Acetyl-CoA <=> CoA + Acetoacetyl-CoA (R00238, EC 2.3.1.9). Catalysed by acetyl-CoA C-acetyltransferase: Pdca_01540, Pdca_07640, Pdca_08190, atoB_1 (Pdca_10450), Pdca_50230, atoB_2 (Pdca_53830), atoB_3 (Pdca_54430), Pdca_63890, atoB_4 (Pdca_64410).
- 5-Hydroxykynurenine => 5-Hydroxykynurenamine. 5-Hydroxykynurenamine + CO2 <=> 5-Hydroxykynurenine (R04909, EC 4.1.1.28). Catalysed by aromatic-L-amino-acid/L-tryptophan decarboxylase: Pdca_29360, Pdca_29860.
- 5-Hydroxyindoleacetaldehyde => 5-Hydroxyindoleacetate. 5-Hydroxyindoleacetaldehyde + NAD+ + H2O <=> 5-Hydroxyindoleacetate + H+ + NADH (R04903, EC 1.2.1.3). Catalysed by aldehyde dehydrogenase (NAD+): Pdca_05910, Pdca_20790, Pdca_29420, Pdca_37900, Pdca_38390, Pdca_39800, Pdca_47800, Pdca_50910, Pdca_50970, Pdca_52740.
